Phosphatidylethanolamine biosynthesis in Rhodopseudomonas rhenobacensis

Class: Phospholipid metabolism. Proteins placed by automatic annotation (unreviewed entries).

Sub-pathway: phosphatidylethanolamine from CDP-diacylglycerol
Step 2 of 2: phosphatidylserine decarboxylase (EC 4.1.1.65). Genes: psd (HNR60_003871, A0A7W8E0N1)
  a 1,2-diacyl-sn-glycero-3-phospho-L-serine + H(+) = a 1,2-diacyl-sn-glycero-3-phosphoethanolamine + CO2 [RHEA:20828]
